Gut microbiome atlas model msp_0142, a genome-scale metabolic model of Blautia sp. CAG:52 & SG-772 & sp. 2789STDY5834917 (metagenomic species pangenome msp_0142): subsystems with one or two reactions
The model file names no subsystems; reactions are grouped by the subsystem or pathway that their identifiers have in BiGG, VMH, KEGG or MetaCyc, so a group may be only a fragment of its pathway.

(aminomethyl)phosphonate degradation
- H2O + PPi => 2 Phosphate + 2 H+ in the cytosol. Pyrophosphate phosphohydrolase (EC 3.6.1.1), no gene assigned.

Taurine and hypotaurine metabolism
- Phosphate + Acetyl-CoA + H+ <=> CoA + Acetylphosphate in the cytosol. Acetyl-CoA:orthophosphate acetyltransferase (EC 2.3.1.8), no gene assigned.
- ADP + Acetylphosphate => ATP + Acetate + H+ in the cytosol. ATP:acetate phosphotransferase (EC 2.7.2.1, 2.7.2.15), no gene assigned.

superoxide radicals degradation
- 2 O2- => O2 + H2O2 in the cytosol. Superoxide:superoxide oxidoreductase (EC 1.15.1.1), no gene assigned.

glucose and glucose-1-phosphate degradation
- H2O + Glucose-1-phosphate => Phosphate + D-Glucose + H+ in the cytosol. D-Glucose-1-phosphate phosphohydrolase (EC 3.1.3.10), no gene assigned.

D-Alanine metabolism
- L-Alanine <=> D-Alanine in the cytosol. L-Alanine racemase (EC 5.1.1.1), no gene assigned.
- ATP + 2 D-Alanine => ADP + Phosphate + H+ + Ala-Ala in the cytosol. D-AlanineD-Alanine ligase (ADP-forming) (EC 6.3.2.4), no gene assigned.

Synthesis and degradation of ketone bodies
- HMG-CoA <=> Acetyl-CoA + Acetoacetate in the cytosol. (S)-3-Hydroxy-3-methylglutaryl-CoA acetoacetate-lyase (EC 4.1.3.4), no gene assigned.
- Succinyl-CoA + Acetoacetate <=> Succinate + Acetoacetyl-CoA in the cytosol. Succinyl-CoA:3-oxo-acid CoA-transferase (EC 2.8.3.5), no gene assigned.

superpathway of chorismate metabolism
- H2O + GTP => Formate + H+ + 7,8-Dihydroneopterin 3'-triphosphate in the cytosol. GTP 7,8-8,9-dihydrolase (EC 3.5.4.16), no gene assigned.

Lysine degradation
- L-Lysine + H+ => CO2 + Cadaverine in the cytosol. L-Lysine carboxy-lyase (EC 4.1.1.18), no gene assigned.
- H2O + NAD + 4-Trimethylammoniobutanal => NADH + 2 H+ + gamma-butyrobetaine in the cytosol. 4-Trimethylammoniobutanal:NAD+ 1-oxidoreductase (EC 1.2.1.3, 1.2.1.47), no gene assigned.

S-methyl-5-thio-alpha-D-ribose 1-phosphate degradation II
- MTTL + O-Acetyl-L-homoserine => Acetate + L-Methionine + H+ in the cytosol. O-Acetyl-L-homoserine acetate-lyase (adding methanethiol) (EC 2.5.1.49, 4.2.99.10), no gene assigned.

sorbitol biosynthesis II
- D-Glucose + D-Fructose => Gluconolactone + Sorbitol in the cytosol. D-Glucose:D-fructose oxidoreductase (EC 1.1.99.28), no gene assigned.

beta-alanine biosynthesis II
- ATP + CoA + H+ + Propionate => PPi + AMP + Propionyl-CoA in the cytosol. Propanoate:CoA ligase (AMP-forming) (EC 6.2.1.17, 6.2.1.1), no gene assigned.

Fatty acid elongation
- H2O + Palmitoyl-CoA => CoA + H+ + Palmitate in the cytosol. Palmitoyl-CoA hydrolase (EC 3.1.2.2, 3.1.2.22), no gene assigned.

Aminobenzoate degradation
- H2O + Benzoyl phosphate => Phosphate + 2 H+ + Benzoate in the cytosol. Benzoyl phosphate phosphohydrolase (EC 3.6.1.7), no gene assigned.
- NADPH + H+ + Chinone => NADP + Quinol in the cytosol. NADPH:p-benzoquinone oxidoreductase (EC 1.6.5.6, 1.6.5.2), no gene assigned.

Biosynthesis of siderophore group nonribosomal peptides
- NAD + 2,3-Dihydroxy-2,3-dihydrobenzoate => NADH + H+ + 2,3-Dihydroxybenzoate in the cytosol. 2,3-dihydro-2,3-dihydroxybenzoate:NAD+ oxidoreductase (EC 1.3.1.28), no gene assigned.

succinoglycan biosynthesis
- UDP-galactose + Undecaprenylphosphate <=> UMP + alpha-D-Galactosyl-diphosphoundecaprenol in the cytosol. UDP galactose:undecaprenyl-phosphate galactose phosphotransferase (EC 2.7.8.6), no gene assigned.

L-idonate degradation
- NADH + H+ + 5-Dehydrogluconate => NAD + GLCN in the cytosol. D-Gluconate:NAD+ 5-oxidoreductase (EC 1.1.1.69), no gene assigned.
- NADPH + H+ + 5-Dehydrogluconate => NADP + GLCN in the cytosol. D-Gluconate:NADP+ 5-oxidoreductase (EC 1.1.1.69), no gene assigned.

sedoheptulose bisphosphate bypass
- ATP + Sedoheptulose7-phosphate => ADP + Sedoheptulose 1,7-bisphosphate in the cytosol. ATP:Sedoheptulose 7-phosphate 1-phosphotransferase (EC 2.7.1.11), no gene assigned.

L-lysine biosynthesis I
- Pyruvate + L-Aspartate4-semialdehyde => 2 H2O + H+ + Dihydrodipicolinate in the cytosol. L-Aspartate-4-semialdehyde hydro-lyase (adding pyruvate and (EC 4.2.1.52), no gene assigned.

Cyanoamino acid metabolism
- H2O + (R)-Amygdalin => D-Glucose + (R)-Prunasin in the cytosol. amygdalin beta-glucosidase (EC 3.2.1.117), no gene assigned.
- H2O + (R)-Prunasin => D-Glucose + Mandelonitrile in the cytosol. (R)-Prunasin beta-D-glucohydrolase (EC 3.2.1.118), no gene assigned.

Polyketide sugar unit biosynthesis
- 2-Oxoglutarate + dTDP-4-amino-4,6-dideoxy-D-glucose => L-Glutamate + dTDP-4-oxo-6-deoxy-D-glucose in the cytosol. dTDP-4-amino-4,6-dideoxy-D-glucose:2-oxoglutarate aminotransferase (EC 2.6.1.33), no gene assigned.

glycocholate metabolism (bacteria)
- NADH + H+ + 3alpha,12alpha-Dihydroxy-7-oxo-5beta-cholanate => NAD + Cholate in the cytosol. 3alpha,7alpha,12alpha-Trihydroxy-5beta-cholanate:NAD+ (EC 1.1.1.159), no gene assigned.

Tropane, piperidine and pyridine alkaloid biosynthesis
- NADPH + H+ + Tropinone => NADP + Tropine in the cytosol. pseudotropine:NADP+ 3-oxidoreductase (EC 1.1.1.206, 1.1.1.236), no gene assigned.

methylglyoxal degradation VI
- NADH + H+ + D-Lactaldehyde => NAD + (R)-1,2-Propanediol in the cytosol. (R)-Propane-1,2-diol:NAD+ oxidoreductase (EC 1.1.1.77), no gene assigned.

superpathway of seleno-compound metabolism
- O-Acetyl-L-serine + Selenide <=> Acetate + H+ + Selenocysteine in the cytosol. O3-Acetyl-L-serine acetate-lyase (adding hydrogen sulfide) (EC 2.5.1.47), no gene assigned.

D-Arginine and D-ornithine metabolism
- H2O + NADP + 2,4-Diaminopentanoate <=> NADPH + NH3 + H+ + 2-Amino-4-oxopentanoate in the cytosol. D-threo-2,4-diaminopentanoate:NADP+ oxidoreductase(phosphorylating) (EC 1.2.1.12, 1.4.1.12), no gene assigned.

enterobacterial common antigen biosynthesis
- 2-Oxoglutarate + dTDP-4-amino-4,6-dideoxy-D-galactose => L-Glutamate + dTDP-4-oxo-6-deoxy-D-glucose in the cytosol. dTDP-4-amino-4,6-dideoxy-D-galactose:2-oxoglutarate aminotransferase (EC 2.6.1.59, 2.6.1.33), no gene assigned.
- UDP-N-acetylglucosamine + Undecaprenylphosphate <=> UMP + Undecaprenyl diphospho N-acetyl-glucosamine in the cytosol. UDP-N-acetylglucosamine:undecaprenylphosphate N-acetylglucosamine -1-phosphate transferase (EC 2.7.8.33), no gene assigned.

lactose degradation II
- H2O + 3-Ketolactose => beta-D-Glucose + 3-Keto-beta-D-galactose in the cytosol. 3-Ketolactose galactohydrolase (EC 3.2.1.23), no gene assigned.

Phenylpropanoid biosynthesis
- H2O + beta-D-Glucosyl-2-coumarinate => D-Glucose + 2-Coumarinate in the cytosol. beta-D-Glucosyl-2-coumarinate glucohydrolase (EC 3.2.1.21), no gene assigned.
- S-Adenosyl-L-methionine + 5-Hydroxyferuloyl-CoA <=> S-Adenosyl-homocysteine + H+ + Sinapoyl-CoA in the cytosol. S-adenosyl-L-methionine:caffeoyl-CoA 3-O-methyltransferase (EC 2.1.1.104), no gene assigned.

Styrene degradation
- H2O + 2-Hydroxy-6-oxoocta-2,4,7-trienoate => H+ + Acrylate + Oxopent-4-enoate in the cytosol. 2-Hydroxy-6-oxoocta-2,4,7-trienoate formylhydrolase (EC 3.7.1.9), no gene assigned.

poly(ribitol phosphate) wall teichoic acid biosynthesis I (B. subtilis)
- UDP-N-acetyl-D-mannosamine + Undecaprenyl diphospho N-acetyl-glucosamine <=> UDP + N-Acetyl-beta-D-mannosaminyl-1,4-N-acetyl-D- glucosaminyldiphosphoundecaprenol in the cytosol. UDP-N-acetyl-D-mannosamine:N-acetyl-beta-D- (EC 2.4.1.187), no gene assigned.

Butirosin and neomycin biosynthesis
- NADH + FMN + H+ => NAD + FMNH2 in the cytosol. FMNH2:NAD+ oxidoreductase (EC 1.5.1.29), no gene assigned.
- NADPH + FMN + H+ => NADP + FMNH2 in the cytosol. FMNH2:NADP+ oxidoreductase (EC 1.5.1.29), no gene assigned.

Xylene degradation
- H2O + 2-Hydroxy-5-methyl-cis,cis-muconic semialdehyde => Formate + H+ + 2-Hydroxy-cis-hex-2,4-dienoate in the cytosol. 2-Hydroxy-5-methyl-cis,cis-muconic-semialdehyde formylhydrolase (EC 3.7.1.9), no gene assigned.

Limonene and pinene degradation
- H2O + NAD + Perillaldehyde => NADH + 2 H+ + Perillic acid in the cytosol. Aldehyde:NAD+ oxidoreductase (EC 1.2.1.3), no gene assigned.

Biosynthesis of ansamycins
- ribose-5-phosphate + Aminofructose 6-phosphate => Sedoheptulose7-phosphate + Iminoerythrose 4-phosphate in the cytosol. sedoheptulose-7-phosphate:D-glyceraldehyde-3-phosphate (EC 2.2.1.1), no gene assigned.

Naphthalene degradation
- NADH + H+ + 1-Naphthaldehyde => NAD + 1-Naphthalenemethanol in the cytosol. alcohol:NAD+ oxidoreductase (EC 1.1.1.1), no gene assigned.
- NADH + H+ + 2-Naphthaldehyde => NAD + (2-Naphthyl)methanol in the cytosol. alcohol:NAD+ oxidoreductase (EC 1.1.1.1), no gene assigned.

Metabolism of xenobiotics by cytochrome P450
- NADP + 1,2-Dihydronaphthalene-1,2-diol => NADPH + H+ + 1,2-Naphthalenediol in the cytosol. 1,2-Dihydronaphthalene-1,2-diol dehydrogenase (EC 1.3.1.20), no gene assigned.

colanic acid building blocks biosynthesis
- GDP-4-dehydro-D-rhamnose <=> GDP-4-keto-6-L-deoxygalactose in the cytosol. rxn04865 (EC 1.1.1.271), no gene assigned.

adenosylcobalamin biosynthesis II (aerobic)
- S-Adenosyl-homocysteine + H+ + Precorrin 2 => S-Adenosyl-L-methionine + Precorrin 1 in the cytosol. S-adenosyl-L-methionine:precorrin-1 C-methyltransferase (EC 2.1.1.107), no gene assigned.
- S-Adenosyl-homocysteine + H+ + Precorrin 1 => S-Adenosyl-L-methionine + UroporphyrinogenIII in the cytosol. S-adenosyl-L-methionine:uroporphyrinogen-III C-methyltransferase (EC 2.1.1.107), no gene assigned.

glycine betaine biosynthesis IV (from glycine)
- S-Adenosyl-L-methionine + Sarcosine => S-Adenosyl-homocysteine + H+ + Dimethylglycine in the cytosol. S-adenosyl-L-methionine:sarcosine N-methyltransferase (EC 2.1.1.156, 2.1.1.157), no gene assigned.

long-chain fatty acid activation
- ATP + CoA + H+ + Myristic acid => PPi + AMP + Myristoyl-CoA in the cytosol. fatty-acid--CoA ligase (tetradecanoate) (EC 6.2.1.3), no gene assigned.

Fatty Acid Degradation
- NADH + H+ + RCHO => NAD + 1-Alcohol in the cytosol. primary_alcohol:NAD+ oxidoreductase (EC 1.1.1.1, 1.1.1.71), no gene assigned.
- NAD + Reduced rubredoxin <=> NADH + H+ + Oxidized rubredoxin in the cytosol. Rubredoxin:NAD+ oxidoreductase (EC 1.18.1.1, 1.18.1.4), no gene assigned.

hydrogen oxidation II (aerobic, NAD)
- NAD + H2 => NADH + H+ in the cytosol. Hydrogen:NAD+ oxidoreductase (EC 1.12.1.2), no gene assigned.

N-Glycan biosynthesis
- GDP-mannose + Dolichyl phosphate <=> GDP + Dolichyl phosphate D-mannose in the cytosol. GDPmannose:dolichyl-phosphate O-beta-D-mannosyltransferase (EC 2.4.1.83), no gene assigned.

S-adenosyl-L-methionine cycle I
- S-Ribosylhomocysteine => Homocysteine + 4-5-dihydroxy-2-3-pentanedione in the cytosol. S-(5-deoxy-D-ribos-5-yl)-L-homocysteine homocysteine-lyase (EC 4.4.1.21), no gene assigned.

Ether lipid metabolism
- Acyl-CoA + 1-Alkyl-sn-glycero-3-phosphate => CoA + 2-Acyl-1-alkyl-sn-glycero-3-phosphate in the cytosol. Acetyl-CoA:1-alkyl-sn-glycero-3-phosphate 2-O-acetyltransferase (EC 2.3.1.51), no gene assigned.

Glycosphingolipid biosynthesis - ganglio series
- H2O + GM1 => Galactose + GM2 in the cytosol. D-Galactosyl-N-acetyl-D-galactosaminyl-(N-acetylneuraminyl)-D- (EC 3.2.1.23), no gene assigned.
- H2O + GM2 => N-Acetyl-D-chondrosamine + GM3 in the cytosol. N-Acetyl-D-galactosaminyl-(N-acetylneuraminyl)-D-galactosyl-D- (EC 3.2.1.52), no gene assigned.

hydrogen oxidation III (anaerobic, NADP)
- NADP + H2 => NADPH + H+ in the cytosol. hydrogen:NADP+ oxidoreductase (EC 1.12.1.2), no gene assigned.

UREA CYCLE
- 2 ATP + NH3 + H2CO3 => 2 ADP + Phosphate + H+ + Carbamoylphosphate in the cytosol. rxn07456 (EC 6.3.5.5), no gene assigned.

vancomycin resistance I
- H2O + Ala-Ala <=> 2 D-Alanine in the cytosol. D-Ala-D-Ala dipeptidase (EC 3.4.13.22, 3.4.17.14), no gene assigned.

Lipoic acid metabolism
- Octanoyl-ACP + Apoprotein => H+ + ACP + Protein N6-(octanoyl)lysine in the cytosol. octanoyl-[acp]:protein N6-octanoyltransferase (EC 2.3.1.181), no gene assigned.
- 2 S-Adenosyl-L-methionine + 2 S + Protein N6-(octanoyl)lysine => 2 L-Methionine + 2 5'-Deoxyadenosine + Protein N6-(lipoyl)lysine in the cytosol. protein N6-(octanoyl)lysine:sulfur sulfurtransferase (EC 2.8.1.8), no gene assigned.

superpathway of fatty acid biosynthesis II (plant)
- NADH + H+ + (2E)-Hexadecenoyl-[acp] => NAD + Palmitoyl-ACP in the cytosol. enoyl-[acyl-carrier-protein] reductase (NADH) (n-C16:0) (EC 1.3.1.9), no gene assigned.
- H2O + Palmitoyl-ACP => H+ + Palmitate + ACP in the cytosol. fatty-acyl-ACP hydrolase (EC 3.1.2.14), no gene assigned.

superpathway of branched chain amino acid biosynthesis
- NADPH + H+ + 2-Aceto-2-hydroxybutanoate => NADP + 2,3-Dihydroxy-3-methylvalerate in the cytosol. ketol-acid reductoisomerase (2-Acetolactate) (EC 1.1.1.86), no gene assigned.

spermine and spermidine degradation I
- Acetyl-CoA + Spermidine => CoA + H+ + N1-Acetylspermidine in the cytosol. Spermidine acetyltransferase (EC 2.3.1.57), no gene assigned.

superpathway of phospholipid biosynthesis I (bacteria)
- Glycerol-3-phosphate + strcoa => CoA + 1-octadecanoyl-sn-glycerol 3-phosphate in the cytosol. stearoyl-glycerol-3-phosphate O-acyltransferase (EC 2.3.1.15), no gene assigned.

fructoselysine and psicoselysine degradation
- ATP + fructoselysine => ADP + Fructoselysine 6-phosphate in the cytosol. rxn11510 (EC 2.7.1.-), no gene assigned.

Flavone and flavonol biosynthesis
- H2O + Luteolin 7-O-[beta-D-glucuronosyl-(1->2)-beta-D-glucuronide]-4'-O-beta-D- glucuronide => Glucuronate + Luteolin 7-O-beta-D-diglucuronide in the cytosol. beta-D-glucuronoside glucuronosohydrolase (EC 3.2.1.31), no gene assigned.

Geraniol degradation
- ATP + H2CO3 + Geranoyl-CoA <=> ADP + Phosphate + H+ + Isohexenyl-glutaconyl-CoA in the cytosol. geranoyl-CoA:carbon-dioxide ligase (ADP-forming) (EC 6.4.1.5), no gene assigned.

1,5-anhydrofructose degradation
- NADPH + H+ + 1,5-Anhydro-D-fructose => NADP + 1,5-Anhydro-D-mannitol in the cytosol. 1,5-anhydro-D-mannitol:NADP+ oxidoreductase (EC 1.1.1.292), no gene assigned.

sulfide oxidation III (persulfide dioxygenase)
- H2O + O2 + S-Sulfanylglutathione => GSH + Sulfite in the cytosol. S-sulfanylglutathione:oxygen oxidoreductase (EC 1.13.11.18), no gene assigned.

ketogluconate metabolism
- NADP + L-Sorbosonate <=> NADPH + H+ + 2,5-diketo-D-gluconate in the cytosol. 2-dehydro-L-idonate:NADP+ 5-oxidoreductase (EC 1.1.1.274), no gene assigned.

ATP biosynthesis
- ADP [cytosol] + Phosphate [cytosol] + 4 H+ [extracellularC] => H2O [cytosol] + ATP [cytosol] + 3 H+ [cytosol]. ATP synthase (four protons for one ATP) (periplasm) (EC 3.6.3.14, 7.1.2.2), no gene assigned.

L-leucine degradation I
- ADP + Phosphate + Isovaleryl-CoA => ATP + CoA + Isovaleric acid in the cytosol. 4-Methyl-2-oxopentanoate:NAD+ oxidoreductase (EC 1.2.1.25), no gene assigned.